Photosynthesis > photophosphorylation > ATP synthase complex > assembly > assembly factor (BFA1)
Zoysia japonica ssp. nagirizaki, MapMan bin assignment (PLAZA 5.0)

Identifier: 1.1.9.3.2
Parent bin: Photosynthesis > photophosphorylation > ATP synthase complex > assembly

Genes assigned to this bin (1):
- Zjn_sc00014.1.g04910.1.sm.mkhc
